beta-Alanine metabolism - Daphnia pulex (common water flea)
KEGG pathway dpx00410
Organism: Daphnia pulex (common water flea) (Eukaryotes > Animals > other Arthropods > Crustaceans)
Genes are placed on KEGG's reference pathway by orthology. The organism may not use every step.
Class: Metabolism > Metabolism of other amino acids

Pyrimidine degradation, uracil => beta-alanine, thymine => 3-aminoisobutanoate (module M00046, complete in this genome)
(1) Uracil <=> 5,6-Dihydrouracil. 5,6-Dihydrouracil + NADP+ <=> Uracil + NADPH + H+ (R00978, EC 1.3.1.2). Catalysed by dihydropyrimidine dehydrogenase (NADP+): DAPPUDRAFT_202177.
(2) 5,6-Dihydrouracil <=> 3-Ureidopropionate. 5,6-Dihydrouracil + H2O <=> 3-Ureidopropionate (R02269, EC 3.5.2.2). Catalysed by dihydropyrimidinase: DAPPUDRAFT_202613.
(3) 3-Ureidopropionate <=> beta-Alanine. 3-Ureidopropionate + H2O <=> beta-Alanine + CO2 + Ammonia (R00905, EC 3.5.1.6). Catalysed by beta-ureidopropionase: DAPPUDRAFT_306977.
(4) New starting compound: Thymine => (R)-5,6-Dihydrothymine. (R)-5,6-Dihydrothymine + NADP+ <=> Thymine + NADPH + H+ (R01415, EC 1.3.1.2). Catalysed by dihydropyrimidine dehydrogenase (NADP+): DAPPUDRAFT_202177.
(5) (R)-5,6-Dihydrothymine => (R)-3-Ureidoisobutyrate. (R)-5,6-Dihydrothymine + H2O <=> (R)-3-Ureidoisobutyrate (R03055, EC 3.5.2.2). Catalysed by dihydropyrimidinase: DAPPUDRAFT_202613.
(6) (R)-3-Ureidoisobutyrate => (R)-3-Amino-2-methylpropanoate. (R)-3-Ureidoisobutyrate + H2O <=> (R)-3-Amino-2-methylpropanoate + CO2 + Ammonia (R04666, EC 3.5.1.6). Catalysed by beta-ureidopropionase: DAPPUDRAFT_306977.

Malonate semialdehyde pathway, propanoyl-CoA => acetyl-CoA (module M00013, partly present)
(1) Propanoyl-CoA <=> Propenoyl-CoA. Electron-transferring flavoprotein + Propanoyl-CoA <=> Reduced electron-transferring flavoprotein + Propenoyl-CoA (R04432, EC 1.3.8.1). Catalysed by butyryl-CoA dehydrogenase: DAPPUDRAFT_304439. Alternatively: Propanoyl-CoA + Oxygen <=> Propenoyl-CoA + Hydrogen peroxide (R12356, EC 1.3.3.6). Catalysed by acyl-CoA oxidase: DAPPUDRAFT_188577, DAPPUDRAFT_190107, DAPPUDRAFT_300149.
(2) Propenoyl-CoA <=> 3-Hydroxypropionyl-CoA. 3-Hydroxypropionyl-CoA <=> Propenoyl-CoA + H2O (R03045, EC 4.2.1.17). Catalysed by enoyl-CoA hydratase: DAPPUDRAFT_322268; enoyl-CoA hydratase / long-chain 3-hydroxyacyl-CoA dehydrogenase: DAPPUDRAFT_302417.
(3) 3-Hydroxypropionyl-CoA <=> 3-Hydroxypropanoate. 3-Hydroxypropanoate + CoA <=> 3-Hydroxypropionyl-CoA + H2O (R03158, EC 3.1.2.4). Catalysed by 3-hydroxyisobutyryl-CoA hydrolase: DAPPUDRAFT_46163.
(4) 3-Hydroxypropanoate <=> 3-Oxopropanoate. Reaction R01608. No gene is listed for this step.
(5) 3-Oxopropanoate => Acetyl-CoA. 3-Oxopropanoate + CoA + NAD+ <=> Acetyl-CoA + CO2 + NADH + H+ (R00705, EC 1.2.1.18, 1.2.1.27). Catalysed by malonate-semialdehyde dehydrogenase (acetylating) / methylmalonate-semialdehyde dehydrogenase: DAPPUDRAFT_303718. Alternatively: 3-Oxopropanoate + CoA + NADP+ <=> Acetyl-CoA + CO2 + NADPH + H+ (R00706, EC 1.2.1.18). Catalysed by malonate-semialdehyde dehydrogenase (acetylating) / methylmalonate-semialdehyde dehydrogenase: DAPPUDRAFT_303718.

Further reactions
beta-Alanine <=> 3-Oxopropanoate. beta-Alanine + 2-Oxoglutarate <=> 3-Oxopropanoate + L-Glutamate (R00908, EC 2.6.1.19). Catalysed by 4-aminobutyrate aminotransferase / (S)-3-amino-2-methylpropionate transaminase: DAPPUDRAFT_128904, DAPPUDRAFT_213117, DAPPUDRAFT_213935, DAPPUDRAFT_322315.
Carnosine => beta-Alanine + L-Histidine. Carnosine + H2O <=> beta-Alanine + L-Histidine (R01166, EC 3.4.13.18). Catalysed by cytosolic nonspecific dipeptidase: DAPPUDRAFT_303911.
L-Aspartate => beta-Alanine. L-Aspartate <=> beta-Alanine + CO2 (R00489, EC 4.1.1.11, 4.1.1.15). Catalysed by glutamate decarboxylase: DAPPUDRAFT_129671; sulfinoalanine decarboxylase / aspartate 1-decarboxylase: DAPPUDRAFT_114035, DAPPUDRAFT_236646, DAPPUDRAFT_301204.
Malonyl-CoA => Acetyl-CoA. Malonyl-CoA <=> Acetyl-CoA + CO2 (R00233, EC 4.1.1.9). Catalysed by malonyl-CoA decarboxylase: DAPPUDRAFT_300159.
Spermine => Spermidine + 3-Aminopropanal. Spermine + Oxygen + H2O <=> Spermidine + 3-Aminopropanal + Hydrogen peroxide (R09076, EC 1.5.3.16). Catalysed by spermine oxidase: DAPPUDRAFT_311731.
3-Aminopropanal => beta-Alanine. 3-Aminopropanal + NAD+ + H2O <=> beta-Alanine + NADH + H+ (R00904, EC 1.2.1.3). Catalysed by aldehyde dehydrogenase (NAD+): DAPPUDRAFT_215225, DAPPUDRAFT_305826, DAPPUDRAFT_51170, DAPPUDRAFT_60686; aldehyde dehydrogenase family 9 member A1: DAPPUDRAFT_302871; aldehyde dehydrogenase family 7 member A1: DAPPUDRAFT_242599, DAPPUDRAFT_302712.
4-Aminobutyraldehyde => 4-Aminobutanoate. 4-Aminobutyraldehyde + NAD+ + H2O <=> 4-Aminobutanoate + NADH + H+ (R02549, EC 1.2.1.3). Catalysed by aldehyde dehydrogenase (NAD+): DAPPUDRAFT_215225, DAPPUDRAFT_305826, DAPPUDRAFT_51170, DAPPUDRAFT_60686; aldehyde dehydrogenase family 9 member A1: DAPPUDRAFT_302871; aldehyde dehydrogenase family 7 member A1: DAPPUDRAFT_242599, DAPPUDRAFT_302712.

Modules complete in this genome
Pyrimidine degradation, uracil => beta-alanine, thymine => 3-aminoisobutanoate (M00046)
